A KEGG organism pathway
Organism: Diaphorobacter ruginosibacter (Prokaryotes > Bacteria > Betaproteobacteria > Diaphorobacter)
Projected from a reference pathway through KEGG orthologs, so not all of it need apply to this organism.
Only part of this genome's gene assignments is listed here.

Reactions
- D-Glucuronolactone <=> D-Glucarate. D-Glucuronolactone + NAD+ + 2 H2O <=> D-Glucarate + NADH + H+ (R02957, EC 1.2.1.3). Catalysed by aldehyde dehydrogenase (NAD+): H9K76_09725, H9K76_10885.
- 2,5-Dioxopentanoate <=> 2-Oxoglutarate. 2,5-Dioxopentanoate + NADP+ + H2O <=> 2-Oxoglutarate + NADPH + H+ (R00264, EC 1.2.1.3). Catalysed by aldehyde dehydrogenase (NAD+): H9K76_09725, H9K76_10885.
- 5-Dehydro-4-deoxy-D-glucarate <=> 2-Hydroxy-3-oxopropanoate + Pyruvate. 5-Dehydro-4-deoxy-D-glucarate <=> Pyruvate + 2-Hydroxy-3-oxopropanoate (R02754, EC 4.1.2.20). Catalysed by 2-dehydro-3-deoxyglucarate aldolase: H9K76_07740.
- 2-Hydroxy-3-oxopropanoate + Pyruvate <=> 2-Dehydro-3-deoxy-D-glucarate (R03277, EC 4.1.2.20). Catalysed by 2-dehydro-3-deoxyglucarate aldolase: H9K76_07740.
- D-Galactarate <=> 5-Dehydro-4-deoxy-D-glucarate. D-Galactarate <=> 5-Dehydro-4-deoxy-D-glucarate + H2O (R05608, EC 4.2.1.42). Catalysed by galactarate dehydratase: garD (H9K76_13290).

This pathway is Ascorbate and aldarate metabolism - Diaphorobacter ruginosibacter.
KEGG pathway drg00053
Class: Metabolism > Carbohydrate metabolism
